UDP-N-acetyl-alpha-D-glucosamine biosynthesis in Caviibacterium pharyngocola

Class: Nucleotide-sugar biosynthesis. Proteins placed by automatic annotation (unreviewed entries).

Sub-pathway: UDP-N-acetyl-alpha-D-glucosamine from N-acetyl-alpha-D-glucosamine 1-phosphate
Step 1 of 1: UDP-N-acetylglucosamine diphosphorylase (EC 2.7.7.23); glucosamine-1-phosphate N-acetyltransferase (EC 2.3.1.157). Genes: glmU (CVP04_05085, A0A2M8RWI7)
  N-acetyl-alpha-D-glucosamine 1-phosphate + UTP + H(+) = UDP-N-acetyl-alpha-D-glucosamine + diphosphate [RHEA:13509]
  alpha-D-glucosamine 1-phosphate + acetyl-CoA = N-acetyl-alpha-D-glucosamine 1-phosphate + CoA + H(+) [RHEA:13725]
